Pathway: Chlorocyclohexane and chlorobenzene degradation - Janibacter cremeus
KEGG pathway jcr00361
Organism: Janibacter cremeus (Prokaryotes > Bacteria > Actinomycetota > Janibacter)
Derived from the reference map by orthology, which does not show that the pathway is active here.
Only part of this genome's gene assignments is listed here.
Class: Metabolism > Xenobiotics biodegradation and metabolism

[Reactions]
  Benzene => Phenol. Benzene + Oxygen + NADH + H+ <=> Phenol + NAD+ + H2O (R10042, EC 1.14.13.244). Catalysed by phenol/toluene 2-monooxygenase (NADH) P3/A3: O9K63_12555; phenol/toluene 2-monooxygenase (NADH) P1/A1: O9K63_12545; phenol/toluene 2-monooxygenase (NADH) P2/A2: O9K63_12550; phenol/toluene 2-monooxygenase (NADH) P4/A4: O9K63_12560; phenol/toluene 2-monooxygenase (NADH) P5/A5: O9K63_12565.
  Phenol => Catechol. Phenol + Oxygen + NADH + H+ <=> Catechol + NAD+ + H2O (R10043, EC 1.14.13.244). Catalysed by phenol/toluene 2-monooxygenase (NADH) P3/A3: O9K63_12555; phenol/toluene 2-monooxygenase (NADH) P1/A1: O9K63_12545; phenol/toluene 2-monooxygenase (NADH) P2/A2: O9K63_12550; phenol/toluene 2-monooxygenase (NADH) P4/A4: O9K63_12560; phenol/toluene 2-monooxygenase (NADH) P5/A5: O9K63_12565.
  1,3,4,6-Tetrachloro-1,4-cyclohexadiene => 2,4,5-Trichloro-2,5-cyclohexadiene-1-ol. 1,3,4,6-Tetrachloro-1,4-cyclohexadiene + H2O <=> 2,4,5-Trichloro-2,5-cyclohexadiene-1-ol + Hydrochloric acid (R05369, EC 3.8.1.5). Catalysed by haloalkane dehalogenase: O9K63_03045.
  2,4,5-Trichloro-2,5-cyclohexadiene-1-ol => 2,5-Dichloro-2,5-cyclohexadiene-1,4-diol. 2,4,5-Trichloro-2,5-cyclohexadiene-1-ol + H2O <=> 2,5-Dichloro-2,5-cyclohexadiene-1,4-diol + Hydrochloric acid (R05370, EC 3.8.1.5). Catalysed by haloalkane dehalogenase: O9K63_03045.
  2,5-Dichloro-carboxymethylenebut-2-en-4-olide => 2,5-Dichloro-4-oxohex-2-enedioate. 2,5-Dichloro-carboxymethylenebut-2-en-4-olide + H2O <=> 2,5-Dichloro-4-oxohex-2-enedioate (R06835, EC 3.1.1.45). Catalysed by carboxymethylenebutenolidase: O9K63_10535, O9K63_14585.
  Chloroacetic acid => Glycolate. Chloroacetic acid + H2O <=> Glycolate + Hydrochloric acid (R05287, EC 3.8.1.2). Catalysed by 2-haloacid dehalogenase: O9K63_00165, O9K63_16505.
  cis-2-Chloro-4-carboxymethylenebut-2-en-1,4-olide => 2-Chloromaleylacetate. cis-2-Chloro-4-carboxymethylenebut-2-en-1,4-olide + H2O <=> 2-Chloromaleylacetate (R05511, EC 3.1.1.45). Catalysed by carboxymethylenebutenolidase: O9K63_10535, O9K63_14585.
  trans-4-Carboxymethylenebut-2-en-4-olide => 2-Maleylacetate. trans-4-Carboxymethylenebut-2-en-4-olide + H2O <=> 2-Maleylacetate (R06838, EC 3.1.1.45). Catalysed by carboxymethylenebutenolidase: O9K63_10535, O9K63_14585.
  cis-4-Carboxymethylenebut-2-en-4-olide => 2-Maleylacetate. cis-4-Carboxymethylenebut-2-en-4-olide + H2O <=> 2-Maleylacetate (R03893, EC 3.1.1.45). Catalysed by carboxymethylenebutenolidase: O9K63_10535, O9K63_14585.
  Protoanemonin => cis-Acetylacrylate. Protoanemonin + H2O <=> cis-Acetylacrylate (R05510, EC 3.1.1.45). Catalysed by carboxymethylenebutenolidase: O9K63_10535, O9K63_14585.
  4-Chlorocatechol => 5-Chloro-2-hydroxymuconic semialdehyde. 4-Chlorocatechol + Oxygen <=> 5-Chloro-2-hydroxymuconic semialdehyde (R05406, EC 1.13.11.2). Catalysed by catechol 2,3-dioxygenase: O9K63_12525.
  beta-1,2,3,4,5,6-Hexachlorocyclohexane => beta-2,3,4,5,6-Pentachlorocyclohexanol. beta-1,2,3,4,5,6-Hexachlorocyclohexane + H2O <=> beta-2,3,4,5,6-Pentachlorocyclohexanol + Hydrochloric acid (R07669, EC 3.8.1.5). Catalysed by haloalkane dehalogenase: O9K63_03045.
  beta-2,3,4,5,6-Pentachlorocyclohexanol => beta-2,3,5,6-Tetrachloro-1,4-cyclohexanediol. beta-2,3,4,5,6-Pentachlorocyclohexanol + H2O <=> beta-2,3,5,6-Tetrachloro-1,4-cyclohexanediol + Hydrochloric acid (R07670, EC 3.8.1.5). Catalysed by haloalkane dehalogenase: O9K63_03045.
  2,3,5-Trichlorodienelactone => 2,3,5-Trichloromaleylacetate. 2,3,5-Trichlorodienelactone + H2O <=> 2,3,5-Trichloromaleylacetate (R09136, EC 3.1.1.45). Catalysed by carboxymethylenebutenolidase: O9K63_10535, O9K63_14585.
